One subsystem of AGORA2 Klebsiella michiganensis FDAARGOS 66, a genome-scale metabolic model of Klebsiella michiganensis FDAARGOS 66, version 2.01: 14 reactions and 17 genes.
Reactions are grouped by the subsystem they have in other AGORA2 strains.

reaction | equation | compartment | EC | gene rule | PMID
N-Acetylneuraminate lyase | N-acetylneuraminate => N-acetyl-D-mannosamine + Pyruvate | cytoplasm | 4.1.3.3 | Klebsiella_michiganensis_FDAARGOS_66__.RAST.CDS.2581 or Klebsiella_michiganensis_FDAARGOS_66__.RAST.CDS.1351 | -
N-Acetyl-D-Mannosamine Kinase | N-acetyl-D-mannosamine + ATP => N-acetyl-D-mannosamine 6-phosphate(2-) + ADP + H+ | cytoplasm | 2.7.1.60 | Klebsiella_michiganensis_FDAARGOS_66__.RAST.CDS.6290 or Klebsiella_michiganensis_FDAARGOS_66__.RAST.CDS.1348 | -
N-acetylmannosamine 6-phosphate epimerase | N-acetyl-D-mannosamine 6-phosphate(2-) <=> N-acetyl-D-glucosamine 6-phosphate(2-) | cytoplasm | 5.1.3.9 | Klebsiella_michiganensis_FDAARGOS_66__.RAST.CDS.1349 | -
N-Acetylglucosamine-6-Phosphate Deacetylase | N-acetyl-D-glucosamine 6-phosphate(2-) + H2O => Acetate + D-Glucosamine 6-phosphate | cytoplasm | 3.5.1.25 | Klebsiella_michiganensis_FDAARGOS_66__.RAST.CDS.3665 | -
Glucosamine-6-Phosphate Deaminase | D-Glucosamine 6-phosphate + H2O => D-Fructose 6-phosphate + Ammonium | cytoplasm | 3.5.99.6 | Klebsiella_michiganensis_FDAARGOS_66__.RAST.CDS.3666 | -
Glutamine-Fructose-6-Phosphate Transaminase | D-Fructose 6-phosphate + L-glutamine => D-Glucosamine 6-phosphate + L-glutamate | cytoplasm | 2.6.1.16 | Klebsiella_michiganensis_FDAARGOS_66__.RAST.CDS.2689 or Klebsiella_michiganensis_FDAARGOS_66__.RAST.CDS.2688 or Klebsiella_michiganensis_FDAARGOS_66__.RAST.CDS.1926 | -
UDP-N-acetyl-D-glucosamine 2-epimerase (Hydrolysis) | H2O + UDP-N-acetyl-alpha-D-glucosamine(2-) <=> N-acetyl-D-mannosamine + H+ + UDP | cytoplasm | 3.2.1.183, 5.1.3.14, 5.1.3.7 | Klebsiella_michiganensis_FDAARGOS_66__.RAST.CDS.2105 | -
UDP-N-Acetylglucosamine Diphosphorylase | N-Acetyl-D-glucosamine 1-phosphate + H+ + UTP => Diphosphate + UDP-N-acetyl-alpha-D-glucosamine(2-) | cytoplasm | 2.7.7.23 | Klebsiella_michiganensis_FDAARGOS_66__.RAST.CDS.1927 and Klebsiella_michiganensis_FDAARGOS_66__.RAST.CDS.1927 | -
UDP-N-acetylglucosamine 2-epimerase | UDP-N-acetyl-alpha-D-glucosamine(2-) <=> UDP-N-acetyl-D-mannosamine | cytoplasm | 5.1.3.14 | Klebsiella_michiganensis_FDAARGOS_66__.RAST.CDS.2105 | -
UDP-N-acetyl-D-mannosamine oxidoreductase | H2O + 2 NAD+ + UDP-N-acetyl-D-mannosamine => 3 H+ + 2 NADH + UDP-N-acetyl-D-mannosaminouronate | cytoplasm | 1.1.1.336 | Klebsiella_michiganensis_FDAARGOS_66__.RAST.CDS.2106 | -
UDP-N-Acetylglucosamine 4-Epimerase | UDP-N-acetyl-alpha-D-glucosamine(2-) <=> UDP-N-acetyl-D-galactosamine(2-) | cytoplasm | 5.1.3.7 | Klebsiella_michiganensis_FDAARGOS_66__.RAST.CDS.3752 or Klebsiella_michiganensis_FDAARGOS_66__.RAST.CDS.3752 | -
UDP-N-acetylglucosamine acyltransferase | (R)-3-Hydroxytetradecanoyl-[acyl-carrier protein] + UDP-N-acetyl-alpha-D-glucosamine(2-) <=> acyl carrier protein + UDP-3-O-(3-hydroxytetradecanoyl)-N-acetylglucosamine | cytoplasm | 2.3.1.129 | Klebsiella_michiganensis_FDAARGOS_66__.RAST.CDS.2971 | -
UDP-N-acetylglucosamine 1-carboxyvinyltransferase (EC 2.5.1.7) | Phosphoenolpyruvate + UDP-N-acetyl-alpha-D-glucosamine(2-) <=> phosphate + UDP-N-acetyl-3-O-(1-carboxyvinyl)-D-glucosamine | cytoplasm | 2.5.1.7 | Klebsiella_michiganensis_FDAARGOS_66__.RAST.CDS.1323 | -
UDPgalactopyranose mutase | UDP-D-galactose(2-) => UDP-D-galacto-1,4-furanose | cytoplasm | 5.4.99.9 | Klebsiella_michiganensis_FDAARGOS_66__.RAST.CDS.5872 | -

Genes: Klebsiella_michiganensis_FDAARGOS_66__.RAST.CDS.2581, Klebsiella_michiganensis_FDAARGOS_66__.RAST.CDS.1351, Klebsiella_michiganensis_FDAARGOS_66__.RAST.CDS.3665, Klebsiella_michiganensis_FDAARGOS_66__.RAST.CDS.1349, Klebsiella_michiganensis_FDAARGOS_66__.RAST.CDS.6290, Klebsiella_michiganensis_FDAARGOS_66__.RAST.CDS.1348, Klebsiella_michiganensis_FDAARGOS_66__.RAST.CDS.3666, Klebsiella_michiganensis_FDAARGOS_66__.RAST.CDS.2689, Klebsiella_michiganensis_FDAARGOS_66__.RAST.CDS.2688, Klebsiella_michiganensis_FDAARGOS_66__.RAST.CDS.1926, Klebsiella_michiganensis_FDAARGOS_66__.RAST.CDS.2106, Klebsiella_michiganensis_FDAARGOS_66__.RAST.CDS.2105, Klebsiella_michiganensis_FDAARGOS_66__.RAST.CDS.3752, Klebsiella_michiganensis_FDAARGOS_66__.RAST.CDS.2971, Klebsiella_michiganensis_FDAARGOS_66__.RAST.CDS.1323, Klebsiella_michiganensis_FDAARGOS_66__.RAST.CDS.1927, Klebsiella_michiganensis_FDAARGOS_66__.RAST.CDS.5872

Subsystem: Aminosugar metabolism